RNA biosynthesis > RNA polymerase II-dependent transcription > transcription co-activation > MEDIATOR complex > head module > component MED28
Oryza alta, MapMan bin assignment (PLAZA 5.0)

Identifier: 15.3.4.4.1.9
Parent bin: RNA biosynthesis > RNA polymerase II-dependent transcription > transcription co-activation > MEDIATOR complex > head module

Genes assigned to this bin (2):
- GWHGAZTO032818
- GWHGAZTO081855
